Kalax.0680s0018 targets (part 2 of 3)
Kalanchoe marnieriana, PlantRegMap

Method: promoter scan with the factor's binding motif, no further support

Genes with the motif in their promoter, continued:
Kalax.0741s0004, Kalax.0900s0005, Kalax.0073s0071, Kalax.0166s0080, Kalax.0001s0061, Kalax.0771s0003, Kalax.0969s0001, Kalax.0141s0017, Kalax.0155s0022, Kalax.0220s0005, Kalax.0270s0052, Kalax.0018s0126, Kalax.0221s0021, Kalax.0245s0047, Kalax.0544s0007, Kalax.0948s0008, Kalax.0381s0003, Kalax.0397s0022, Kalax.0191s0041, Kalax.0394s0025, Kalax.0328s0016, Kalax.0762s0002, Kalax.0638s0006, Kalax.1223s0006, Kalax.0224s0033,
Kalax.0058s0123, Kalax.1237s0001, Kalax.0331s0029, Kalax.0704s0025, Kalax.0145s0020, Kalax.0246s0013, Kalax.0192s0027, Kalax.0074s0004, Kalax.0005s0179, Kalax.0002s0190, Kalax.0916s0007, Kalax.0234s0063, Kalax.0358s0011, Kalax.0123s0044, Kalax.0133s0054, Kalax.0136s0078, Kalax.0440s0035, Kalax.0241s0038, Kalax.0371s0017, Kalax.0006s0240, Kalax.1405s0003, Kalax.0048s0106, Kalax.0090s0062, Kalax.0512s0003, Kalax.0346s0039,
Kalax.1338s0003, Kalax.0347s0015, Kalax.1680s0001, Kalax.0100s0035, Kalax.1216s0006, Kalax.0114s0053, Kalax.0013s0102, Kalax.1137s0005, Kalax.0013s0197, Kalax.0400s0029, Kalax.0226s0007, Kalax.0099s0007, Kalax.0843s0008, Kalax.0027s0001, Kalax.0053s0044, Kalax.0663s0002, Kalax.0023s0162, Kalax.0215s0061, Kalax.0089s0009, Kalax.0128s0046, Kalax.0409s0030, Kalax.0016s0128, Kalax.0283s0053, Kalax.0427s0011, Kalax.0494s0027,
Kalax.0332s0031, Kalax.0047s0024, Kalax.1283s0004, Kalax.0289s0053, Kalax.0110s0047, Kalax.0206s0022, Kalax.0032s0078, Kalax.0776s0011, Kalax.0596s0033, Kalax.0665s0016, Kalax.0049s0087, Kalax.1125s0001, Kalax.0038s0112, Kalax.0146s0039, Kalax.0457s0032, Kalax.0022s0022, Kalax.0108s0052, Kalax.0340s0005, Kalax.0179s0018, Kalax.0774s0001, Kalax.0345s0011, Kalax.0050s0017, Kalax.0248s0061, Kalax.0602s0012, Kalax.0049s0132,
Kalax.0901s0009, Kalax.1301s0007, Kalax.0042s0010, Kalax.0188s0024, Kalax.0017s0012, Kalax.0194s0006, Kalax.1360s0006, Kalax.0229s0019, Kalax.0120s0014, Kalax.0104s0010, Kalax.0003s0115, Kalax.0006s0226, Kalax.0543s0032, Kalax.0964s0006, Kalax.0398s0034, Kalax.0811s0007, Kalax.0111s0056, Kalax.0047s0044, Kalax.1069s0002, Kalax.0505s0012, Kalax.0322s0002, Kalax.0929s0001, Kalax.0013s0275, Kalax.0088s0067, Kalax.0020s0044,
Kalax.0758s0004, Kalax.0544s0041, Kalax.0363s0037, Kalax.0216s0052, Kalax.0020s0005, Kalax.0433s0029, Kalax.0210s0067, Kalax.0305s0019, Kalax.0452s0015, Kalax.0187s0009, Kalax.0759s0002, Kalax.0425s0003, Kalax.0003s0185, Kalax.0045s0120, Kalax.0663s0001, Kalax.0062s0009, Kalax.0010s0208, Kalax.0008s0122, Kalax.0296s0006, Kalax.0089s0048, Kalax.0089s0001, Kalax.0340s0006, Kalax.0051s0081, Kalax.0308s0001, Kalax.0016s0055,
Kalax.0070s0028, Kalax.0309s0024, Kalax.0057s0047, Kalax.0026s0139, Kalax.1568s0002, Kalax.0203s0040, Kalax.0042s0157, Kalax.0455s0008, Kalax.0202s0054, Kalax.0086s0081, Kalax.0677s0027, Kalax.0076s0043, Kalax.0415s0033, Kalax.1286s0001, Kalax.0104s0093, Kalax.0068s0009, Kalax.0101s0036, Kalax.0209s0004, Kalax.0020s0085, Kalax.0013s0266, Kalax.1396s0005, Kalax.0078s0018, Kalax.0161s0011, Kalax.0831s0001, Kalax.0890s0007,
Kalax.0012s0203, Kalax.0180s0016, Kalax.0528s0002, Kalax.0172s0052, Kalax.0003s0201, Kalax.0220s0044, Kalax.0174s0017, Kalax.0239s0032, Kalax.0281s0025, Kalax.0040s0045, Kalax.0043s0007, Kalax.0005s0184, Kalax.0749s0006, Kalax.0059s0032, Kalax.0568s0020, Kalax.0304s0007, Kalax.0940s0012, Kalax.0442s0042, Kalax.0776s0021, Kalax.0102s0095, Kalax.0032s0098, Kalax.0248s0072, Kalax.0463s0003, Kalax.1469s0004, Kalax.0165s0055,
Kalax.0412s0006, Kalax.1071s0007, Kalax.0890s0008, Kalax.0015s0067, Kalax.1564s0002, Kalax.1075s0003, Kalax.0634s0023, Kalax.0006s0021, Kalax.0925s0006, Kalax.0707s0021, Kalax.0311s0018, Kalax.0260s0006, Kalax.0822s0014, Kalax.0022s0159, Kalax.0087s0020, Kalax.0055s0028, Kalax.0062s0015, Kalax.0418s0023, Kalax.0632s0012, Kalax.0076s0001, Kalax.0293s0006, Kalax.0411s0005, Kalax.0253s0023, Kalax.0349s0041, Kalax.0134s0009,
Kalax.1276s0005, Kalax.0379s0029, Kalax.1783s0010, Kalax.0958s0008, Kalax.0269s0003, Kalax.0039s0110, Kalax.0070s0037, Kalax.1063s0004, Kalax.0399s0025, Kalax.1211s0001, Kalax.0186s0059, Kalax.0106s0061, Kalax.0046s0112, Kalax.0024s0152, Kalax.0322s0042, Kalax.0888s0010, Kalax.0333s0009, Kalax.0230s0042, Kalax.0207s0025, Kalax.0344s0022, Kalax.0337s0019, Kalax.0177s0074, Kalax.0719s0009, Kalax.0861s0004, Kalax.0386s0018,
Kalax.0323s0027, Kalax.1102s0002, Kalax.0279s0015, Kalax.0001s0266, Kalax.1054s0005, Kalax.0745s0003, Kalax.0155s0015, Kalax.0647s0009, Kalax.0023s0037, Kalax.0005s0244, Kalax.0171s0049, Kalax.0258s0063, Kalax.0416s0015, Kalax.0962s0002, Kalax.0482s0021, Kalax.0751s0019, Kalax.1321s0005, Kalax.0016s0204, Kalax.0281s0027, Kalax.0054s0088, Kalax.0451s0051, Kalax.0167s0010, Kalax.0087s0021, Kalax.0646s0008, Kalax.0070s0068,
Kalax.0001s0245, Kalax.0025s0057, Kalax.0029s0167, Kalax.0846s0008, Kalax.0143s0062, Kalax.0007s0083, Kalax.1508s0001, Kalax.0169s0027, Kalax.0788s0016, Kalax.0024s0119, Kalax.0026s0121, Kalax.0425s0030, Kalax.0066s0065, Kalax.1263s0004, Kalax.0072s0049, Kalax.0263s0047, Kalax.0540s0009, Kalax.0013s0267, Kalax.0055s0051, Kalax.0004s0151, Kalax.0125s0002, Kalax.0803s0017, Kalax.0013s0004, Kalax.0028s0141, Kalax.0482s0030,
Kalax.0555s0021, Kalax.1028s0014, Kalax.0003s0118, Kalax.0390s0004, Kalax.0129s0034, Kalax.0084s0013, Kalax.1064s0003, Kalax.0046s0073, Kalax.0737s0003, Kalax.0566s0032, Kalax.0219s0003, Kalax.0715s0006, Kalax.0241s0063, Kalax.0004s0243, Kalax.0420s0037, Kalax.1314s0009, Kalax.0088s0004, Kalax.0010s0036, Kalax.0151s0018, Kalax.0019s0119, Kalax.0251s0020, Kalax.0006s0272, Kalax.1058s0008, Kalax.1142s0010, Kalax.0052s0068,
Kalax.0025s0055, Kalax.0121s0062, Kalax.1580s0002, Kalax.1327s0004, Kalax.1319s0005, Kalax.0361s0031, Kalax.0079s0024, Kalax.0612s0003, Kalax.0063s0133, Kalax.0962s0001, Kalax.0236s0013, Kalax.0069s0088, Kalax.0275s0036, Kalax.0258s0074, Kalax.0526s0027, Kalax.0764s0022, Kalax.0059s0053, Kalax.0278s0017, Kalax.0193s0016, Kalax.0408s0046, Kalax.0006s0104, Kalax.0115s0104, Kalax.0195s0048, Kalax.0196s0078, Kalax.0270s0021,
Kalax.0304s0042, Kalax.1392s0004, Kalax.0013s0184, Kalax.0260s0016, Kalax.0030s0074, Kalax.0584s0024, Kalax.0042s0024, Kalax.1291s0007, Kalax.0230s0035, Kalax.0064s0107, Kalax.0252s0030, Kalax.0001s0065, Kalax.0072s0043, Kalax.0084s0008, Kalax.0430s0027, Kalax.0018s0020, Kalax.0955s0015, Kalax.0317s0025, Kalax.0006s0068, Kalax.0015s0133, Kalax.0628s0020, Kalax.1295s0002, Kalax.0716s0009, Kalax.0285s0044, Kalax.0364s0009,
Kalax.0052s0129, Kalax.0302s0025, Kalax.0097s0065, Kalax.0281s0012, Kalax.0164s0005, Kalax.0536s0007, Kalax.0704s0016, Kalax.0310s0023, Kalax.0116s0016, Kalax.0795s0001, Kalax.0398s0033, Kalax.0068s0004, Kalax.0705s0001, Kalax.1378s0002, Kalax.0567s0018, Kalax.0210s0072, Kalax.0004s0021, Kalax.0053s0064, Kalax.0025s0002, Kalax.0015s0046, Kalax.0026s0166, Kalax.0535s0010, Kalax.0649s0012, Kalax.0211s0034, Kalax.0027s0012,
Kalax.0909s0008, Kalax.0618s0010, Kalax.0037s0125, Kalax.0326s0016, Kalax.0186s0058, Kalax.0594s0017, Kalax.0403s0041, Kalax.0233s0010, Kalax.0303s0016, Kalax.0871s0007, Kalax.0949s0010, Kalax.0013s0009, Kalax.0016s0148, Kalax.0517s0014, Kalax.0292s0010, Kalax.0159s0060, Kalax.0468s0007, Kalax.0053s0014, Kalax.0153s0036, Kalax.0139s0086, Kalax.0091s0056, Kalax.0007s0035, Kalax.0043s0118, Kalax.0408s0045, Kalax.0321s0037,
Kalax.0270s0029, Kalax.0129s0040, Kalax.0517s0007, Kalax.0325s0014, Kalax.0056s0145, Kalax.0604s0012, Kalax.0011s0148, Kalax.0078s0012, Kalax.1380s0007, Kalax.0466s0008, Kalax.0176s0054, Kalax.0013s0259, Kalax.0729s0019, Kalax.0035s0061, Kalax.0611s0009, Kalax.0827s0010, Kalax.0444s0026, Kalax.0468s0029, Kalax.0883s0003, Kalax.0238s0044, Kalax.0439s0053, Kalax.0220s0010, Kalax.1295s0004, Kalax.0349s0020, Kalax.0584s0018,
Kalax.0047s0080, Kalax.0191s0015, Kalax.0044s0119, Kalax.1085s0004, Kalax.0006s0249, Kalax.0007s0130, Kalax.0033s0073, Kalax.0178s0052, Kalax.0791s0012, Kalax.0447s0004, Kalax.0137s0001, Kalax.0094s0034, Kalax.0106s0056, Kalax.1230s0003, Kalax.0118s0060, Kalax.0655s0001, Kalax.0045s0066, Kalax.1474s0001, Kalax.0753s0013, Kalax.0112s0076, Kalax.0721s0003, Kalax.0007s0095, Kalax.0684s0007, Kalax.0217s0032, Kalax.0835s0024,
Kalax.0401s0012, Kalax.0386s0019, Kalax.1068s0004, Kalax.0210s0041, Kalax.0054s0066, Kalax.0293s0010, Kalax.0507s0016, Kalax.0153s0026, Kalax.0045s0118, Kalax.0855s0002, Kalax.0694s0002, Kalax.0175s0040, Kalax.0505s0007, Kalax.0102s0054, Kalax.0082s0079, Kalax.0463s0016, Kalax.0114s0030, Kalax.0016s0098, Kalax.0670s0007, Kalax.0060s0100, Kalax.0029s0046, Kalax.0009s0281, Kalax.0090s0043, Kalax.0173s0023, Kalax.1140s0009,
Kalax.0032s0124, Kalax.0026s0060, Kalax.1064s0008, Kalax.0001s0194, Kalax.0246s0026, Kalax.0442s0050, Kalax.0116s0029, Kalax.0045s0048, Kalax.0015s0044, Kalax.0281s0002, Kalax.0635s0019, Kalax.0369s0044, Kalax.0278s0042, Kalax.0111s0044, Kalax.0545s0001, Kalax.0010s0179, Kalax.0016s0214, Kalax.0041s0072, Kalax.0018s0032, Kalax.0060s0012, Kalax.0044s0078, Kalax.0452s0013, Kalax.0444s0029, Kalax.0216s0032, Kalax.0452s0004,
Kalax.0050s0121, Kalax.0082s0035, Kalax.0156s0034, Kalax.0006s0172, Kalax.1055s0005, Kalax.0082s0029, Kalax.0040s0061, Kalax.1451s0003, Kalax.0964s0007, Kalax.0150s0021, Kalax.0633s0008, Kalax.0499s0008, Kalax.0014s0135, Kalax.0625s0010, Kalax.0083s0013, Kalax.0043s0031, Kalax.0038s0132, Kalax.0136s0077, Kalax.1062s0009, Kalax.0823s0011, Kalax.0218s0003, Kalax.0005s0194, Kalax.0798s0015, Kalax.0166s0079, Kalax.0063s0012,
Kalax.0028s0116, Kalax.0477s0007, Kalax.0176s0058, Kalax.0909s0009, Kalax.0238s0075, Kalax.0023s0116, Kalax.0440s0007, Kalax.0352s0012, Kalax.0776s0017, Kalax.0277s0019, Kalax.1355s0004, Kalax.0010s0159, Kalax.1525s0003, Kalax.1257s0003, Kalax.1095s0002, Kalax.0157s0025, Kalax.0450s0020, Kalax.0024s0186, Kalax.0018s0180, Kalax.0003s0173, Kalax.0397s0016, Kalax.0064s0093, Kalax.0651s0006, Kalax.0428s0016, Kalax.0435s0011,
Kalax.0887s0017, Kalax.0202s0057, Kalax.0688s0005, Kalax.0960s0005, Kalax.0074s0040, Kalax.0004s0321, Kalax.0009s0217, Kalax.0414s0003, Kalax.1447s0002, Kalax.0042s0023, Kalax.0025s0116, Kalax.0404s0003, Kalax.0057s0050, Kalax.0526s0015, Kalax.0363s0045, Kalax.0616s0014, Kalax.0724s0009, Kalax.0165s0033, Kalax.0294s0031, Kalax.0605s0007, Kalax.0120s0009, Kalax.0006s0285, Kalax.0412s0012, Kalax.0067s0067, Kalax.0057s0019,
Kalax.0304s0024, Kalax.0010s0204, Kalax.0214s0006, Kalax.0621s0025, Kalax.0327s0056, Kalax.0175s0025, Kalax.1720s0002, Kalax.0002s0232, Kalax.0418s0010, Kalax.0306s0026, Kalax.0002s0088, Kalax.0281s0022, Kalax.0176s0065, Kalax.0221s0014, Kalax.0095s0080, Kalax.0143s0067, Kalax.0340s0001, Kalax.0107s0055, Kalax.0258s0068, Kalax.0020s0208, Kalax.0233s0047, Kalax.0233s0032, Kalax.0489s0012, Kalax.0068s0044, Kalax.0014s0042,
Kalax.0591s0018, Kalax.0034s0018, Kalax.0125s0029, Kalax.0323s0022, Kalax.0102s0060, Kalax.0129s0006, Kalax.0036s0109, Kalax.0026s0030, Kalax.1046s0007, Kalax.0190s0014, Kalax.0004s0101, Kalax.0207s0024, Kalax.0831s0015, Kalax.0846s0013, Kalax.0477s0003, Kalax.0494s0024, Kalax.0005s0105, Kalax.0519s0004, Kalax.0177s0070, Kalax.0019s0052, Kalax.0172s0034, Kalax.1205s0002, Kalax.0125s0054, Kalax.1462s0003, Kalax.0048s0121,
Kalax.0298s0001, Kalax.0151s0023, Kalax.0197s0011, Kalax.0063s0113, Kalax.0009s0038, Kalax.0034s0116, Kalax.0016s0046, Kalax.0008s0158, Kalax.0263s0045, Kalax.0064s0079, Kalax.0269s0038, Kalax.1081s0017, Kalax.0377s0052, Kalax.0288s0003, Kalax.0636s0016, Kalax.0009s0168, Kalax.0008s0167, Kalax.0726s0014, Kalax.0858s0015, Kalax.0256s0024, Kalax.0311s0053, Kalax.0083s0032, Kalax.0646s0007, Kalax.0458s0021, Kalax.0761s0016,
Kalax.0043s0013, Kalax.0073s0082, Kalax.0406s0006, Kalax.0341s0048, Kalax.1050s0001, Kalax.0310s0064, Kalax.0010s0148, Kalax.1073s0005, Kalax.0015s0150, Kalax.0272s0009, Kalax.0192s0050, Kalax.0068s0105, Kalax.0176s0046, Kalax.0357s0013, Kalax.1083s0006, Kalax.0459s0008, Kalax.0013s0222, Kalax.0022s0044, Kalax.1608s0001, Kalax.0346s0001, Kalax.0628s0008, Kalax.0058s0046, Kalax.0467s0024, Kalax.0887s0009, Kalax.0158s0014,
Kalax.0066s0078, Kalax.0075s0031, Kalax.0056s0058, Kalax.0022s0014, Kalax.0313s0040, Kalax.0822s0011, Kalax.0124s0050, Kalax.0780s0006, Kalax.0087s0071, Kalax.0183s0022, Kalax.0062s0052, Kalax.0082s0105, Kalax.0307s0013, Kalax.0373s0034, Kalax.1191s0010, Kalax.0065s0038, Kalax.0222s0035, Kalax.0134s0058, Kalax.1467s0003, Kalax.0564s0006, Kalax.0538s0021, Kalax.0656s0004, Kalax.0361s0029, Kalax.0013s0146, Kalax.0083s0048,
Kalax.0351s0018, Kalax.0059s0001, Kalax.0419s0001, Kalax.0031s0083, Kalax.0192s0035, Kalax.0298s0036, Kalax.0534s0013, Kalax.0071s0066, Kalax.0271s0005, Kalax.0011s0119, Kalax.0041s0005, Kalax.0360s0051, Kalax.0293s0028, Kalax.0869s0012, Kalax.0001s0060, Kalax.0138s0006, Kalax.1379s0001, Kalax.0262s0003, Kalax.0502s0007, Kalax.0082s0104, Kalax.0460s0027, Kalax.0059s0018, Kalax.0111s0034, Kalax.1385s0004, Kalax.0253s0018,
Kalax.0060s0145, Kalax.0198s0001, Kalax.1450s0004, Kalax.0009s0067, Kalax.0149s0054, Kalax.0027s0088, Kalax.0376s0009, Kalax.0084s0055, Kalax.0002s0233, Kalax.0073s0053, Kalax.0833s0012, Kalax.0154s0020, Kalax.0132s0019, Kalax.0270s0017, Kalax.0593s0002, Kalax.0295s0023, Kalax.1166s0001, Kalax.0122s0008, Kalax.0074s0047, Kalax.0040s0094, Kalax.0289s0023, Kalax.0156s0051, Kalax.0032s0100, Kalax.0053s0119, Kalax.0502s0029,
Kalax.0988s0005, Kalax.0189s0030, Kalax.0084s0059, Kalax.0058s0109, Kalax.0047s0081, Kalax.0073s0040, Kalax.0733s0023, Kalax.0937s0005, Kalax.0147s0007, Kalax.0572s0001, Kalax.0198s0039, Kalax.0027s0133, Kalax.0014s0058, Kalax.0001s0024, Kalax.0231s0024, Kalax.0077s0072, Kalax.0195s0049, Kalax.0002s0075, Kalax.1569s0001, Kalax.0161s0042, Kalax.0018s0023, Kalax.0412s0017, Kalax.0021s0003, Kalax.0381s0002, Kalax.0021s0131,
Kalax.0526s0013, Kalax.0407s0047, Kalax.0022s0198, Kalax.0740s0004, Kalax.0653s0027, Kalax.0122s0037, Kalax.0259s0042, Kalax.0691s0020, Kalax.0781s0007, Kalax.0126s0043, Kalax.0191s0005, Kalax.0201s0042, Kalax.0172s0025, Kalax.0479s0013, Kalax.0504s0004, Kalax.0381s0010, Kalax.0003s0110, Kalax.0255s0042, Kalax.0413s0023, Kalax.0005s0268, Kalax.0572s0027, Kalax.0764s0010, Kalax.0028s0062, Kalax.0422s0019, Kalax.1499s0004,
Kalax.0046s0101, Kalax.0062s0086, Kalax.1119s0004, Kalax.0063s0013, Kalax.0366s0033, Kalax.0356s0016, Kalax.0366s0034, Kalax.0070s0060, Kalax.0004s0318, Kalax.0928s0002, Kalax.0556s0001, Kalax.0319s0036, Kalax.0027s0080, Kalax.0418s0027, Kalax.0137s0084, Kalax.0434s0009, Kalax.0190s0001, Kalax.0778s0003, Kalax.0306s0006, Kalax.1432s0003, Kalax.0010s0090, Kalax.0082s0086, Kalax.0775s0008, Kalax.0076s0004, Kalax.0017s0149,
Kalax.1522s0001, Kalax.0004s0134, Kalax.0892s0015, Kalax.0019s0120, Kalax.0883s0010, Kalax.0479s0008, Kalax.0268s0034, Kalax.0671s0007, Kalax.1274s0008, Kalax.0038s0050, Kalax.0212s0007, Kalax.0048s0062, Kalax.0055s0103, Kalax.0002s0302, Kalax.0192s0026, Kalax.0047s0118, Kalax.0594s0012, Kalax.0023s0121, Kalax.1217s0001, Kalax.0321s0039, Kalax.0954s0002, Kalax.0005s0214, Kalax.0001s0225, Kalax.0687s0005, Kalax.0018s0115,
Kalax.0079s0071, Kalax.0403s0040, Kalax.0739s0006, Kalax.0502s0036, Kalax.0039s0068, Kalax.0667s0017, Kalax.0029s0155, Kalax.0351s0056, Kalax.0100s0058, Kalax.1202s0001, Kalax.0382s0022, Kalax.0004s0130, Kalax.0244s0049, Kalax.0037s0003, Kalax.1623s0001, Kalax.0147s0061, Kalax.0337s0007, Kalax.1033s0011, Kalax.0238s0025, Kalax.0043s0023, Kalax.0033s0153, Kalax.0255s0005, Kalax.0515s0020, Kalax.0610s0011, Kalax.0275s0045,
Kalax.0603s0020, Kalax.0102s0056, Kalax.0079s0047, Kalax.0251s0004, Kalax.0045s0019, Kalax.0680s0011, Kalax.0107s0083, Kalax.0217s0061, Kalax.0149s0052, Kalax.0029s0074, Kalax.1270s0002, Kalax.0720s0016, Kalax.1307s0005, Kalax.0409s0023, Kalax.0007s0066, Kalax.0559s0019, Kalax.0104s0042, Kalax.0809s0007, Kalax.1062s0003, Kalax.0680s0010, Kalax.0058s0077, Kalax.0562s0013, Kalax.1553s0001, Kalax.0181s0019, Kalax.0453s0015,
Kalax.0204s0003, Kalax.0754s0014, Kalax.0279s0026, Kalax.0121s0042, Kalax.1352s0001, Kalax.0341s0059, Kalax.0478s0008, Kalax.0155s0010, Kalax.0351s0008, Kalax.0621s0011, Kalax.0788s0011, Kalax.0022s0087, Kalax.0669s0027, Kalax.0832s0008, Kalax.0072s0015, Kalax.0233s0009, Kalax.0236s0005, Kalax.0071s0052, Kalax.0422s0003, Kalax.0500s0021, Kalax.0387s0008, Kalax.0023s0157, Kalax.0735s0001, Kalax.0660s0009, Kalax.0349s0042,
Kalax.0236s0012, Kalax.0061s0010, Kalax.0030s0089, Kalax.0222s0013, Kalax.0022s0195, Kalax.0614s0011, Kalax.0131s0012, Kalax.0576s0009, Kalax.0130s0007, Kalax.0563s0018, Kalax.0411s0015, Kalax.0212s0022, Kalax.0301s0005, Kalax.0328s0022, Kalax.0083s0058, Kalax.0407s0029, Kalax.0448s0022, Kalax.0304s0028, Kalax.0607s0006, Kalax.0505s0003, Kalax.1201s0002, Kalax.0500s0020, Kalax.0080s0033, Kalax.0509s0011, Kalax.0004s0018,
Kalax.0931s0004, Kalax.0351s0057, Kalax.0394s0045, Kalax.0245s0003, Kalax.0013s0134, Kalax.0131s0065, Kalax.0012s0108, Kalax.0161s0023, Kalax.0006s0198, Kalax.0012s0132, Kalax.0259s0035, Kalax.0361s0013, Kalax.0129s0061, Kalax.0357s0015, Kalax.0072s0003, Kalax.0371s0008, Kalax.0092s0095, Kalax.0270s0031, Kalax.0310s0012, Kalax.0092s0046, Kalax.0150s0012, Kalax.0042s0056, Kalax.0429s0005, Kalax.1233s0002, Kalax.0054s0067,
Kalax.0644s0024, Kalax.0548s0003, Kalax.0239s0040, Kalax.0009s0264, Kalax.0095s0036, Kalax.0163s0029, Kalax.0030s0023, Kalax.0001s0232, Kalax.0204s0073, Kalax.0779s0013, Kalax.0013s0250, Kalax.0222s0010, Kalax.0106s0008, Kalax.0238s0015, Kalax.1355s0001, Kalax.0252s0045, Kalax.0012s0176, Kalax.0298s0035, Kalax.0215s0005, Kalax.0744s0012, Kalax.0288s0016, Kalax.0005s0313, Kalax.0646s0018, Kalax.1600s0002, Kalax.0011s0007,
Kalax.0476s0045, Kalax.0595s0013, Kalax.0004s0285, Kalax.0073s0067, Kalax.0067s0112, Kalax.0102s0070, Kalax.1179s0008, Kalax.1028s0006, Kalax.0030s0041, Kalax.0210s0018, Kalax.1321s0007, Kalax.0005s0149, Kalax.1005s0007, Kalax.0001s0117, Kalax.0414s0017, Kalax.0038s0127, Kalax.0945s0008, Kalax.0060s0138, Kalax.0040s0024, Kalax.0911s0011, Kalax.0008s0136, Kalax.0014s0103, Kalax.0054s0134, Kalax.0005s0166, Kalax.0394s0012,
Kalax.0110s0017, Kalax.0425s0022, Kalax.0194s0005, Kalax.0133s0015, Kalax.0055s0117, Kalax.0857s0014, Kalax.0009s0221, Kalax.0178s0060, Kalax.1288s0006, Kalax.0236s0017, Kalax.0019s0132, Kalax.0601s0021, Kalax.1526s0005, Kalax.0189s0011, Kalax.0211s0051, Kalax.0329s0038, Kalax.0095s0015, Kalax.0067s0053, Kalax.2899s0001, Kalax.0278s0034, Kalax.0077s0021, Kalax.0259s0018, Kalax.0917s0010, Kalax.0388s0035, Kalax.0073s0051,
Kalax.0165s0024, Kalax.0481s0005, Kalax.0702s0010, Kalax.0310s0068, Kalax.0186s0023, Kalax.0430s0022, Kalax.0007s0174, Kalax.0820s0002, Kalax.1380s0006, Kalax.0008s0197, Kalax.0024s0015, Kalax.0679s0017, Kalax.0143s0024, Kalax.0080s0065, Kalax.0840s0003, Kalax.0267s0053, Kalax.0126s0080, Kalax.0092s0080, Kalax.0111s0008, Kalax.0677s0028, Kalax.0332s0018, Kalax.0829s0001, Kalax.0598s0024, Kalax.0342s0031, Kalax.0112s0019,
Kalax.0229s0049, Kalax.0584s0023, Kalax.0653s0023, Kalax.0213s0056, Kalax.0031s0044, Kalax.0727s0015, Kalax.0056s0088, Kalax.1195s0003, Kalax.0384s0021, Kalax.0862s0010, Kalax.0106s0035, Kalax.0201s0037, Kalax.0141s0068, Kalax.0013s0140, Kalax.0053s0034, Kalax.0014s0166, Kalax.0239s0038, Kalax.0463s0028, Kalax.1003s0003, Kalax.0253s0051, Kalax.1210s0003, Kalax.0558s0003, Kalax.0041s0063, Kalax.0543s0023, Kalax.0650s0004,
Kalax.0024s0024, Kalax.0029s0083, Kalax.0311s0022, Kalax.0128s0014, Kalax.0084s0014, Kalax.0549s0025, Kalax.0114s0035, Kalax.1162s0014, Kalax.0040s0073, Kalax.0243s0027, Kalax.0008s0101, Kalax.0275s0034, Kalax.0042s0099, Kalax.0038s0101, Kalax.0747s0022, Kalax.1418s0002, Kalax.0112s0035, Kalax.0020s0030, Kalax.0232s0032, Kalax.0070s0034, Kalax.0247s0003, Kalax.0023s0130, Kalax.0012s0147, Kalax.0409s0022, Kalax.0591s0017,
Kalax.1004s0005, Kalax.0522s0031, Kalax.0014s0149, Kalax.0695s0006, Kalax.0014s0002, Kalax.0006s0079, Kalax.0090s0005, Kalax.0459s0021, Kalax.0648s0016, Kalax.0325s0021, Kalax.0177s0069, Kalax.0328s0028, Kalax.0903s0006, Kalax.1273s0005, Kalax.0294s0035, Kalax.0291s0036, Kalax.0022s0156, Kalax.0662s0005, Kalax.0026s0164, Kalax.0043s0009, Kalax.0555s0010, Kalax.0199s0016, Kalax.0319s0034, Kalax.0834s0008, Kalax.0156s0073,
Kalax.0961s0005, Kalax.0536s0019, Kalax.1564s0003, Kalax.0183s0038, Kalax.0030s0004, Kalax.0041s0040, Kalax.0181s0012, Kalax.0622s0006, Kalax.1342s0003, Kalax.0114s0013, Kalax.0088s0033, Kalax.0438s0003, Kalax.0037s0107, Kalax.0965s0007, Kalax.0281s0024, Kalax.0141s0066, Kalax.0039s0166, Kalax.0815s0004, Kalax.0904s0019, Kalax.0085s0074, Kalax.0040s0044, Kalax.0382s0021, Kalax.0621s0018, Kalax.0126s0041, Kalax.0062s0085,
Kalax.0007s0224, Kalax.0247s0002, Kalax.0130s0099, Kalax.0026s0153, Kalax.1194s0007, Kalax.0149s0005, Kalax.0075s0010, Kalax.0030s0006, Kalax.0763s0017, Kalax.1120s0004, Kalax.0004s0219, Kalax.0111s0045, Kalax.0021s0022, Kalax.0777s0013, Kalax.0122s0067, Kalax.0055s0134, Kalax.0515s0009, Kalax.1520s0004, Kalax.1001s0002, Kalax.0158s0076, Kalax.0875s0009, Kalax.0351s0022, Kalax.0388s0001, Kalax.0094s0047, Kalax.0125s0006,
Kalax.0500s0018, Kalax.0352s0032, Kalax.0399s0008, Kalax.0831s0004, Kalax.0704s0017, Kalax.0024s0031, Kalax.0074s0046, Kalax.0047s0002, Kalax.0439s0013, Kalax.0137s0027, Kalax.0067s0087, Kalax.0704s0019, Kalax.0091s0046, Kalax.0827s0011, Kalax.1236s0010, Kalax.0001s0175, Kalax.1208s0003, Kalax.0041s0104, Kalax.1235s0005, Kalax.0118s0010, Kalax.0263s0033, Kalax.0377s0008, Kalax.1024s0006, Kalax.0619s0013, Kalax.0106s0016,
Kalax.0058s0111, Kalax.0120s0061, Kalax.1308s0007, Kalax.1191s0012, Kalax.0197s0007, Kalax.0007s0141, Kalax.0021s0124, Kalax.0372s0024, Kalax.0538s0009, Kalax.0215s0016, Kalax.0024s0120, Kalax.0299s0012, Kalax.0426s0038, Kalax.0658s0023, Kalax.0114s0037, Kalax.0241s0035, Kalax.0081s0109, Kalax.0928s0021, Kalax.0421s0055, Kalax.0242s0004, Kalax.0058s0011, Kalax.0191s0025, Kalax.0839s0005, Kalax.0340s0009, Kalax.0235s0010,
Kalax.0015s0208, Kalax.1024s0011, Kalax.0015s0021, Kalax.0166s0010, Kalax.0469s0016, Kalax.1337s0002, Kalax.0024s0189, Kalax.0027s0021, Kalax.0002s0178, Kalax.0946s0008, Kalax.0010s0095, Kalax.0322s0047, Kalax.0034s0009, Kalax.0016s0183, Kalax.0252s0015, Kalax.0083s0026, Kalax.1086s0005, Kalax.0493s0023, Kalax.0124s0004, Kalax.0627s0008, Kalax.0135s0064, Kalax.1182s0002, Kalax.0446s0031, Kalax.0009s0283, Kalax.0013s0040,
Kalax.0651s0009, Kalax.0705s0008, Kalax.0261s0021, Kalax.0579s0010, Kalax.0362s0009, Kalax.0182s0051, Kalax.0672s0002, Kalax.0863s0015, Kalax.0500s0014, Kalax.0408s0025, Kalax.0001s0144, Kalax.1397s0005, Kalax.0429s0003, Kalax.0026s0155, Kalax.0036s0146, Kalax.0375s0020, Kalax.0213s0009, Kalax.0010s0221, Kalax.0022s0015, Kalax.0224s0028, Kalax.0028s0025, Kalax.0223s0039, Kalax.0479s0014, Kalax.0024s0111, Kalax.0144s0005,
Kalax.0596s0037, Kalax.1003s0006, Kalax.0005s0069, Kalax.0298s0040, Kalax.0114s0085, Kalax.0035s0114, Kalax.0054s0052, Kalax.1082s0008, Kalax.0030s0010, Kalax.0032s0040, Kalax.0136s0095, Kalax.0070s0053, Kalax.3030s0001, Kalax.0574s0001, Kalax.0107s0097, Kalax.0831s0016, Kalax.0033s0156, Kalax.0337s0006, Kalax.0107s0080, Kalax.0210s0040, Kalax.0853s0002, Kalax.0871s0005, Kalax.0396s0014, Kalax.0263s0020, Kalax.0042s0085,
Kalax.1174s0006, Kalax.0884s0007, Kalax.0248s0027, Kalax.0206s0047, Kalax.0572s0021, Kalax.0447s0005, Kalax.0440s0025, Kalax.0145s0048, Kalax.0860s0003, Kalax.0806s0009, Kalax.0272s0035, Kalax.0573s0014, Kalax.0945s0011, Kalax.1082s0009, Kalax.0197s0032, Kalax.0081s0094, Kalax.0779s0003, Kalax.1244s0005, Kalax.0573s0019, Kalax.0341s0043, Kalax.0080s0025, Kalax.0169s0050, Kalax.0020s0182, Kalax.0478s0025, Kalax.0299s0023,
Kalax.0093s0088, Kalax.0028s0164, Kalax.0320s0005, Kalax.0366s0036, Kalax.1553s0002, Kalax.0099s0030, Kalax.0159s0033, Kalax.0525s0009, Kalax.0513s0024, Kalax.0036s0092, Kalax.0005s0111, Kalax.1202s0007, Kalax.0205s0014, Kalax.0188s0012, Kalax.0018s0160, Kalax.0297s0035, Kalax.0819s0005, Kalax.0399s0022, Kalax.1424s0007, Kalax.0006s0040, Kalax.0106s0067, Kalax.0040s0035, Kalax.0130s0035, Kalax.0020s0129, Kalax.0153s0045,
Kalax.0548s0009, Kalax.0226s0031, Kalax.0258s0046, Kalax.0095s0084, Kalax.0396s0030, Kalax.0212s0024, Kalax.0158s0049, Kalax.0199s0009, Kalax.1147s0004, Kalax.0021s0042, Kalax.0537s0023, Kalax.0690s0008, Kalax.0207s0036, Kalax.0120s0043, Kalax.0181s0042, Kalax.0014s0133, Kalax.0484s0001, Kalax.0432s0026, Kalax.0451s0031, Kalax.0148s0019, Kalax.0267s0003, Kalax.0257s0019, Kalax.0718s0015, Kalax.0428s0002, Kalax.0011s0211,
Kalax.0052s0005, Kalax.0379s0032, Kalax.0976s0004, Kalax.0201s0049, Kalax.0527s0026, Kalax.0190s0006, Kalax.0721s0002, Kalax.0387s0012, Kalax.0040s0110, Kalax.0566s0037, Kalax.0121s0064, Kalax.1035s0006, Kalax.0254s0037, Kalax.0182s0078, Kalax.0610s0006, Kalax.1715s0001, Kalax.0529s0028, Kalax.0239s0069, Kalax.1025s0010, Kalax.0092s0061, Kalax.0090s0078, Kalax.0084s0098, Kalax.0366s0004, Kalax.1698s0002, Kalax.0110s0041,
Kalax.0293s0005, Kalax.0201s0040, Kalax.0316s0025, Kalax.0850s0008, Kalax.0061s0022, Kalax.0348s0032, Kalax.0032s0146, Kalax.0439s0031, Kalax.0141s0033, Kalax.0903s0013, Kalax.0446s0012, Kalax.0064s0024, Kalax.0063s0131, Kalax.0298s0046, Kalax.0073s0046, Kalax.0032s0163, Kalax.0694s0007, Kalax.0315s0033, Kalax.1877s0002, Kalax.0728s0006, Kalax.0158s0062, Kalax.0031s0091, Kalax.0821s0016, Kalax.0749s0012, Kalax.0551s0013,
Kalax.0078s0005, Kalax.0151s0003, Kalax.0759s0016, Kalax.0148s0038, Kalax.0135s0075, Kalax.0021s0099, Kalax.0028s0037, Kalax.0276s0032, Kalax.0047s0106, Kalax.0442s0006, Kalax.0024s0061, Kalax.0444s0028, Kalax.0503s0004, Kalax.0189s0007, Kalax.0884s0015, Kalax.0005s0174, Kalax.0491s0027, Kalax.0086s0038, Kalax.0329s0052, Kalax.0461s0012, Kalax.1498s0002, Kalax.0209s0050, Kalax.1040s0010, Kalax.1118s0004, Kalax.0003s0182,
Kalax.0651s0011, Kalax.0048s0070, Kalax.0324s0011, Kalax.0091s0106, Kalax.0313s0023, Kalax.0039s0185, Kalax.0385s0048, Kalax.0704s0010, Kalax.0380s0011, Kalax.0035s0028, Kalax.0082s0077, Kalax.0131s0002, Kalax.1174s0007, Kalax.0064s0045, Kalax.0045s0086, Kalax.0007s0159, Kalax.0285s0051, Kalax.1566s0002, Kalax.0371s0016, Kalax.0255s0004, Kalax.0181s0055, Kalax.0048s0003, Kalax.0284s0037, Kalax.0117s0011, Kalax.0262s0061,
Kalax.0059s0088, Kalax.0183s0033, Kalax.0614s0001, Kalax.0332s0007, Kalax.0027s0095, Kalax.0376s0020, Kalax.0011s0180, Kalax.0284s0011, Kalax.0458s0026, Kalax.0109s0072, Kalax.0115s0006, Kalax.0060s0019, Kalax.0473s0001, Kalax.0432s0016, Kalax.0065s0108, Kalax.0209s0030, Kalax.0438s0008, Kalax.0493s0051, Kalax.1015s0003, Kalax.0170s0048, Kalax.0367s0021, Kalax.0100s0056, Kalax.1053s0005, Kalax.0068s0106, Kalax.0299s0009,
Kalax.0010s0103, Kalax.0698s0003, Kalax.1095s0010, Kalax.0790s0014, Kalax.1555s0004, Kalax.0001s0243, Kalax.0100s0075, Kalax.0052s0120, Kalax.0043s0107, Kalax.0115s0088, Kalax.0837s0007, Kalax.0035s0085, Kalax.0410s0036, Kalax.0197s0028, Kalax.0139s0074, Kalax.0078s0019, Kalax.0734s0007, Kalax.0625s0016, Kalax.1024s0010, Kalax.0044s0105, Kalax.0206s0007, Kalax.0004s0038, Kalax.0550s0007, Kalax.0019s0054, Kalax.0023s0003
